3-deoxy-D-manno-octulosonate biosynthesis in Tianweitania populi

Class: Carbohydrate biosynthesis. Proteins placed by automatic annotation (unreviewed entries).

Sub-pathway: 3-deoxy-D-manno-octulosonate from D-ribulose 5-phosphate
Step 2 of 3: 3-deoxy-8-phosphooctulonate synthase (EC 2.5.1.55). Genes: kdsA (GCM10016234_10050, A0A8J3DM31)
  D-arabinose 5-phosphate + phosphoenolpyruvate + H2O = 3-deoxy-alpha-D-manno-2-octulosonate-8-phosphate + phosphate [RHEA:14053]
